Organism: Humulus lupulus

Inferred computationally, by protein orthology, from the curated rice pathway; names of forms and residue numbers follow that pathway's proteins.

Steps:

Reaction 1: 3-deoxy-manno-octulosonate cytidylyltransferase
3-deoxy-D-manno-octulosonate + CTP -> CMP-3-deoxy-D-manno-octulosonate + PPi
Location: cytosol
Catalysed by: Homologues of 3-deoxy-manno-octulosonate cytidylyltransferase (LOC_OS05G48750.1), 3-deoxy-manno-octulosonate cytidylyltransferase activity (EC 2.7.7.38)
Where:
  3-deoxy-D-manno-octulosonate = keto-3-deoxy-D-manno-octulosonic acid
  CMP-3-deoxy-D-manno-octulosonate = CMP-3-deoxy-alpha-D-manno-octulosonic acid
  Homologues of 3-deoxy-manno-octulosonate cytidylyltransferase (LOC_OS05G48750.1) = any of HUMLU_hap_000972F_004.g2.t1, HUMLU_hap_003676F_005.g3.t1

Members (2): HUMLU_hap_000972F_004.g2.t1, HUMLU_hap_003676F_005.g3.t1

These steps make up the pathway: CMP-KDO biosynthesis II (from D-arabinose 5-phosphate)
Plant Reactome R-HLH-1119532; GO: purine deoxyribonucleotide biosynthetic process (GO:0009153)

Part of: Carbohydrate metabolism